# Pyruvate metabolism - Laceyella sacchari
KEGG pathway lfb00620
Organism: Laceyella sacchari (Prokaryotes > Bacteria > Bacilli > Laceyella)
Projected from a reference pathway through KEGG orthologs, so not all of it need apply to this organism.
Class: Metabolism > Carbohydrate metabolism

## Pyruvate oxidation, pyruvate => acetyl-CoA (module M00307, complete in this genome)
1. Pyruvate + Thiamin diphosphate => 2-(alpha-Hydroxyethyl)thiamine diphosphate. Pyruvate + Thiamin diphosphate <=> 2-(alpha-Hydroxyethyl)thiamine diphosphate + CO2 (R00014, EC 1.2.4.1). Catalysed by pyruvate dehydrogenase E1 component subunit alpha: pdhA (C1X05_13840); pyruvate dehydrogenase E1 component subunit beta: C1X05_13835.
2. 2-(alpha-Hydroxyethyl)thiamine diphosphate + Enzyme N6-(lipoyl)lysine <=> [Dihydrolipoyllysine-residue acetyltransferase] S-acetyldihydrolipoyllysine + Thiamin diphosphate (R03270, EC 1.2.4.1). Catalysed by pyruvate dehydrogenase E1 component subunit alpha: pdhA; pyruvate dehydrogenase E1 component subunit beta: C1X05_13835.
3. [Dihydrolipoyllysine-residue acetyltransferase] S-acetyldihydrolipoyllysine <=> Acetyl-CoA + Enzyme N6-(dihydrolipoyl)lysine. Acetyl-CoA + Enzyme N6-(dihydrolipoyl)lysine <=> CoA + [Dihydrolipoyllysine-residue acetyltransferase] S-acetyldihydrolipoyllysine (R02569, EC 2.3.1.12). Catalysed by pyruvate dehydrogenase E2 component (dihydrolipoyllysine-residue acetyltransferase): C1X05_13830.
Alternative to steps 1-3: Pyruvate => Acetyl-CoA. Pyruvate + CoA + NAD+ <=> Acetyl-CoA + CO2 + NADH + H+ (R00209, EC 1.2.1.104). Catalysed by pyruvate dehydrogenase E1 component subunit alpha: pdhA; pyruvate dehydrogenase E1 component subunit beta: C1X05_13835; dihydrolipoyl dehydrogenase: lpdA (C1X05_06725), lpdA (C1X05_13825); pyruvate dehydrogenase E2 component (dihydrolipoyllysine-residue acetyltransferase): C1X05_13830. Alternatively: 2 Reduced ferredoxin + Acetyl-CoA + CO2 + 2 H+ <=> 2 Oxidized ferredoxin + Pyruvate + CoA (R01196, EC 1.2.7.11). Catalysed by 2-oxoglutarate/2-oxoacid ferredoxin oxidoreductase subunit alpha: C1X05_09520; 2-oxoglutarate/2-oxoacid ferredoxin oxidoreductase subunit beta: C1X05_09515.
4. Enzyme N6-(dihydrolipoyl)lysine <=> Enzyme N6-(lipoyl)lysine. Enzyme N6-(dihydrolipoyl)lysine + NAD+ <=> Enzyme N6-(lipoyl)lysine + NADH + H+ (R07618, EC 1.8.1.4). Catalysed by dihydrolipoyl dehydrogenase: lpdA.

## Further reactions
Pyruvate <=> Phosphoenolpyruvate. ATP + Pyruvate + Orthophosphate <=> AMP + Phosphoenolpyruvate + Diphosphate (R00206, EC 2.7.9.1). Catalysed by pyruvate, orthophosphate dikinase: C1X05_11895.
Acetyl phosphate <=> Acetate. ATP + Acetate <=> ADP + Acetyl phosphate (R00315, EC 2.7.2.1). Catalysed by acetate kinase: C1X05_08375.
Oxaloacetate <=> (S)-Malate. (S)-Malate + NAD+ <=> Oxaloacetate + NADH + H+ (R00342, EC 1.1.1.37). Catalysed by malate dehydrogenase: mdh (C1X05_04905).
Phosphoenolpyruvate => Pyruvate. ATP + Pyruvate <=> ADP + Phosphoenolpyruvate (R00200, EC 2.7.1.40). Catalysed by pyruvate kinase: pyk (C1X05_04875).
Acetate <=> Acetyl adenylate. ATP + Acetate <=> Diphosphate + Acetyl adenylate (R00316, EC 6.2.1.1). Catalysed by acetyl-CoA synthetase: C1X05_07875, C1X05_12735, C1X05_13110, C1X05_13680.
Acetyl adenylate <=> Acetyl-CoA. Acetyl adenylate + CoA <=> AMP + Acetyl-CoA (R00236, EC 6.2.1.1). Catalysed by acetyl-CoA synthetase: C1X05_07875, C1X05_12735, C1X05_13110, C1X05_13680.
Acetyl-CoA => Acetoacetyl-CoA. 2 Acetyl-CoA <=> CoA + Acetoacetyl-CoA (R00238, EC 2.3.1.9). Catalysed by acetyl-CoA C-acetyltransferase: C1X05_16370.
Acetyl-CoA => (S)-Malate. (S)-Malate + CoA <=> Acetyl-CoA + H2O + Glyoxylate (R00472, EC 2.3.3.9). Catalysed by malate synthase: C1X05_09745.
(S)-Malate <=> Pyruvate. (S)-Malate + NAD+ <=> Pyruvate + CO2 + NADH + H+ (R00214, EC 1.1.1.38). Catalysed by malate dehydrogenase (oxaloacetate-decarboxylating): C1X05_16030, C1X05_04850.
Pyruvate => Oxaloacetate. ATP + Pyruvate + HCO3- <=> ADP + Orthophosphate + Oxaloacetate (R00344, EC 6.4.1.1). Catalysed by pyruvate carboxylase: pyc (C1X05_09090).
Acetyl-CoA => Malonyl-CoA. ATP + Acetyl-CoA + HCO3- <=> ADP + Orthophosphate + Malonyl-CoA (R00742, EC 6.4.1.2). Catalysed by acetyl-CoA carboxylase, biotin carboxylase subunit: accC (C1X05_06600), C1X05_11385; acetyl-CoA carboxylase carboxyl transferase subunit alpha: C1X05_04865; acetyl-CoA carboxylase carboxyl transferase subunit beta: C1X05_04860; acetyl-CoA carboxylase biotin carboxyl carrier protein: C1X05_06595, C1X05_11380.
Acetyl-CoA => alpha-Isopropylmalate. alpha-Isopropylmalate + CoA <=> Acetyl-CoA + 3-Methyl-2-oxobutanoic acid + H2O (R01213, EC 2.3.3.13). Catalysed by 2-isopropylmalate synthase: C1X05_06225.
Oxaloacetate <=> Phosphoenolpyruvate. ATP + Oxaloacetate <=> ADP + Phosphoenolpyruvate + CO2 (R00341, EC 4.1.1.49). Catalysed by phosphoenolpyruvate carboxykinase (ATP): pckA (C1X05_13870).
Phosphoenolpyruvate => Pyruvate. Nucleoside triphosphate + Pyruvate <=> NDP + Phosphoenolpyruvate (R02320, EC 2.7.1.40). Catalysed by pyruvate kinase: pyk.
(S)-Malate <=> Fumarate. (S)-Malate <=> Fumarate + H2O (R01082, EC 4.2.1.2). Catalysed by fumarate hydratase, class I: C1X05_05425.
(S)-Malate <=> Oxaloacetate. (S)-Malate + FAD <=> Oxaloacetate + FADH2 (R01257, EC 1.1.5.4). Catalysed by malate dehydrogenase (quinone): C1X05_12385.
Acetaldehyde <=> Acetate. Acetaldehyde + NAD+ + H2O <=> Acetate + NADH + H+ (R00710, EC 1.2.1.3). Catalysed by aldehyde dehydrogenase (NAD+): C1X05_12675, C1X05_01075.
Ethanol <=> Acetaldehyde. Ethanol + NAD+ <=> Acetaldehyde + NADH + H+ (R00754, EC 1.1.1.1). Catalysed by alcohol dehydrogenase, propanol-preferring: C1X05_09200.
(R)-S-Lactoylglutathione => (R)-Lactate. (R)-S-Lactoylglutathione + H2O <=> Glutathione + (R)-Lactate (R01736, EC 3.1.2.6). Catalysed by hydroxyacylglutathione hydrolase: C1X05_11445.
Methylglyoxal <=> (S)-Lactaldehyde. (S)-Lactaldehyde + NADP+ <=> Methylglyoxal + NADPH + H+ (R02260, EC 1.1.1.283). Catalysed by methylglyoxal/glyoxal reductase: C1X05_12345, C1X05_08065, C1X05_05665.
(R)-S-Lactoylglutathione <=> Methylglyoxal. (R)-S-Lactoylglutathione <=> Glutathione + Methylglyoxal (R02530, EC 4.4.1.5). Catalysed by lactoylglutathione lyase: C1X05_15000, C1X05_06925.

## Modules complete in this genome
Pyruvate oxidation, pyruvate => acetyl-CoA (M00307)
